# Histidine metabolism - Stieleria neptunia
KEGG pathway snep00340
Organism: Stieleria neptunia (Prokaryotes > Bacteria > Planctomycetota > Stieleria)
Genes are placed on KEGG's reference pathway by orthology. The organism may not use every step.
Class: Metabolism > Amino acid metabolism

## Histidine biosynthesis, PRPP => histidine (module M00026, complete in this genome)
Step 1: 5-Phospho-alpha-D-ribose 1-diphosphate <=> 1-(5-Phospho-D-ribosyl)-ATP. 1-(5-Phospho-D-ribosyl)-ATP + Diphosphate <=> ATP + 5-Phospho-alpha-D-ribose 1-diphosphate (R01071, EC 2.4.2.17). Catalysed by ATP phosphoribosyltransferase: hisG (Enr13x_60840).
Step 2: 1-(5-Phospho-D-ribosyl)-ATP => Phosphoribosyl-AMP. 1-(5-Phospho-D-ribosyl)-ATP + H2O <=> Phosphoribosyl-AMP + Diphosphate (R04035, EC 3.6.1.31). Catalysed by phosphoribosyl-ATP pyrophosphohydrolase: hisE (Enr13x_60850).
Step 3: Phosphoribosyl-AMP => 5-(5-Phospho-D-ribosylaminoformimino)-1-(5-phosphoribosyl)-imidazole-4-carboxamide. Phosphoribosyl-AMP + H2O <=> 5-(5-Phospho-D-ribosylaminoformimino)-1-(5-phosphoribosyl)-imidazole-4-carboxamide (R04037, EC 3.5.4.19). Catalysed by phosphoribosyl-AMP cyclohydrolase: Enr13x_13300.
Step 4: 5-(5-Phospho-D-ribosylaminoformimino)-1-(5-phosphoribosyl)-imidazole-4-carboxamide <=> N-(5'-Phospho-D-1'-ribulosylformimino)-5-amino-1-(5''-phospho-D-ribosyl)-4-imidazolecarboxamide (R04640, EC 5.3.1.16). Catalysed by phosphoribosylformimino-5-aminoimidazole carboxamide ribotide isomerase: hisA (Enr13x_31640), Enr13x_48230.
Step 5: N-(5'-Phospho-D-1'-ribulosylformimino)-5-amino-1-(5''-phospho-D-ribosyl)-4-imidazolecarboxamide => D-erythro-1-(Imidazol-4-yl)glycerol 3-phosphate. N-(5'-Phospho-D-1'-ribulosylformimino)-5-amino-1-(5''-phospho-D-ribosyl)-4-imidazolecarboxamide + L-Glutamine <=> D-erythro-1-(Imidazol-4-yl)glycerol 3-phosphate + 1-(5'-Phosphoribosyl)-5-amino-4-imidazolecarboxamide + L-Glutamate (R04558, EC 4.3.2.10). Catalysed by imidazole glycerol-phosphate synthase subunit HisF: hisF (Enr13x_27580); imidazole glycerol-phosphate synthase subunit HisH: hisH1 (Enr13x_60860).
Step 6: D-erythro-1-(Imidazol-4-yl)glycerol 3-phosphate => 3-(Imidazol-4-yl)-2-oxopropyl phosphate. D-erythro-1-(Imidazol-4-yl)glycerol 3-phosphate <=> 3-(Imidazol-4-yl)-2-oxopropyl phosphate + H2O (R03457, EC 4.2.1.19). Catalysed by imidazoleglycerol-phosphate dehydratase: hisB (Enr13x_68160).
Step 7: 3-(Imidazol-4-yl)-2-oxopropyl phosphate <=> L-Histidinol phosphate. L-Histidinol phosphate + 2-Oxoglutarate <=> 3-(Imidazol-4-yl)-2-oxopropyl phosphate + L-Glutamate (R03243, EC 2.6.1.9). Catalysed by histidinol-phosphate aminotransferase: hisC (Enr13x_68130).
Step 8: L-Histidinol phosphate => L-Histidinol. L-Histidinol phosphate + H2O <=> L-Histidinol + Orthophosphate (R03013, EC 3.1.3.15). Catalysed by histidinol-phosphatase (PHP family): hisK (Enr13x_56430); histidinol-phosphatase: hisN (Enr13x_68010).
Step 9: L-Histidinol => L-Histidinal. L-Histidinol + NAD+ <=> L-Histidinal + NADH + H+ (R03012, EC 1.1.1.23). Catalysed by histidinol dehydrogenase: hisD (Enr13x_68120).
Step 10: L-Histidinal => L-Histidine. L-Histidinal + H2O + NAD+ <=> L-Histidine + NADH + H+ (R01163, EC 1.1.1.23). Catalysed by histidinol dehydrogenase: hisD.

## Further reactions
* L-Histidine => Hercynine. L-Histidine + 3 S-Adenosyl-L-methionine + H+ <=> Hercynine + 3 S-Adenosyl-L-homocysteine (R01169, EC 2.1.1.44). Catalysed by L-histidine Nalpha-methyltransferase: egtD (Enr13x_49190).
* Imidazole-4-acetaldehyde => Imidazole-4-acetate. Imidazole-4-acetaldehyde + NAD+ + H2O <=> Imidazole-4-acetate + NADH + H+ (R04065, EC 1.2.1.3). Catalysed by aldehyde dehydrogenase (NAD+): aldA (Enr13x_36040), puuC (Enr13x_60760).

## Modules complete in this genome
* Histidine biosynthesis, PRPP => histidine (M00026)
